beta-Alanine metabolism - Shewanella baltica OS195
KEGG pathway sbn00410
Organism: Shewanella baltica OS195 (Prokaryotes > Bacteria > other Gammaproteobacteria > Shewanella)
Derived from the reference map by orthology, which does not show that the pathway is active here.
Class: Metabolism > Metabolism of other amino acids

[Reactions]
- Propenoyl-CoA <=> 3-Hydroxypropionyl-CoA. 3-Hydroxypropionyl-CoA <=> Propenoyl-CoA + H2O (R03045, EC 4.2.1.17). Catalysed by 3-hydroxyacyl-CoA dehydrogenase / enoyl-CoA hydratase / 3-hydroxybutyryl-CoA epimerase: Sbal195_2855; 3-hydroxyacyl-CoA dehydrogenase / enoyl-CoA hydratase / 3-hydroxybutyryl-CoA epimerase / enoyl-CoA isomerase: Sbal195_0020.
- 3-Oxopropanoate => Acetyl-CoA. 3-Oxopropanoate + CoA + NAD+ <=> Acetyl-CoA + CO2 + NADH + H+ (R00705, EC 1.2.1.18, 1.2.1.27). Catalysed by malonate-semialdehyde dehydrogenase (acetylating) / methylmalonate-semialdehyde dehydrogenase: Sbal195_1185, Sbal195_1526.
- 3-Oxopropanoate => Acetyl-CoA. 3-Oxopropanoate + CoA + NADP+ <=> Acetyl-CoA + CO2 + NADPH + H+ (R00706, EC 1.2.1.18). Catalysed by malonate-semialdehyde dehydrogenase (acetylating) / methylmalonate-semialdehyde dehydrogenase: Sbal195_1185, Sbal195_1526.
- 3-Oxopropanoate <=> beta-Alanine. L-Alanine + 3-Oxopropanoate <=> Pyruvate + beta-Alanine (R00907, EC 2.6.1.18). Catalysed by beta-alanine--pyruvate transaminase: Sbal195_1186.
- beta-Alanine <=> 3-Oxopropanoate. beta-Alanine + 2-Oxoglutarate <=> 3-Oxopropanoate + L-Glutamate (R00908, EC 2.6.1.19). Catalysed by 4-aminobutyrate aminotransferase / (S)-3-amino-2-methylpropionate transaminase / 5-aminovalerate transaminase: Sbal195_1205.
- beta-Alanine => Pantothenate. ATP + (R)-Pantoate + beta-Alanine <=> AMP + Diphosphate + Pantothenate (R02473, EC 6.3.2.1). Catalysed by pantoate--beta-alanine ligase: Sbal195_0879.
